DTTP biosynthesis in Eubacterium ventriosum

Class: Pyrimidine metabolism. Proteins placed by automatic annotation (unreviewed entries).

Member: thymidylate synthase (EC 2.1.1.45). Genes: thyA (DW944_09005, A0A413R6Y9)
  dUMP + (6R)-5,10-methylene-5,6,7,8-tetrahydrofolate = 7,8-dihydrofolate + dTMP [RHEA:12104]
